Cell wall organisation > cutin and suberin > biosynthesis regulation > regulatory protein (CFL)
Triticum turgidum, MapMan bin assignment (PLAZA 5.0)

Identifier: 21.9.3.2
Parent bin: Cell wall organisation > cutin and suberin > biosynthesis regulation

Genes assigned to this bin (2):
- TRITD6Av1G105940
- TRITD6Bv1G100230
